EMBL GEMs Acetobacter nitrogenifigens DSM 23921 LMG 23498: Lysine metabolism
Organism: Acetobacter nitrogenifigens DSM 23921 LMG 23498
16 reactions and 10 genes.
The model file names no subsystems; reactions are grouped by the subsystem or pathway that their identifiers have in BiGG, VMH, KEGG or MetaCyc, so a group may be only a fragment of its pathway.

1. Lysine oxygenase, EC 1.13.12.2
   L-Lysine + O2 => CO2 + H+ + H2O + 5-Aminopentanamide  (cytosol)
   Genes: WP_026398022.1

2. APENTAMAH, EC 3.5.1.30
   H2O + 5-Aminopentanamide => 5-Aminopentanoate + Ammonia  (cytosol)
   Genes: WP_026397374.1

3. 5-aminopentanoate:2-oxoglutarate aminotransferase, EC 2.6.1.48
   2-Oxoglutarate + 5-Aminopentanoate <=> L-Glutamate + 5-Oxopentanoate  (cytosol)

4. 2 aminoadipate transaminase, EC 2.6.1.39
   L-Glutamate + 2 Oxoadipate <=> 2-Oxoglutarate + L 2 Aminoadipate  (cytosol)

5. D Lysine2 oxoglutarate aminotransferase
   2-Oxoglutarate + D-Lysine <=> D-Glutamate + 6-Amino-2-oxohexanoate  (cytosol)

6. PPD2CSPp spontaneous cyclization reaction
   6-Amino-2-oxohexanoate <=> H2O + Delta1-Piperideine-2-carboxylate  (cytosol)

7. L PipecolateNADP 2 oxidoreductase, EC 1.5.1.21
   H+ + Nicotinamide adenine dinucleotide phosphate - reduced + Delta1-Piperideine-2-carboxylate => Nicotinamide adenine dinucleotide phosphate + L-Pipecolate  (cytosol)

8. L Pipecolateoxygen 1 6 oxidoreductase, EC 1.5.3.7
   O2 + L-Pipecolate => H+ + Hydrogen peroxide + 2,3,4,5-Tetrahydropyridine-2-carboxylate  (cytosol)
   Genes: WP_035376157.1

9. AAPSAS, EC 1.2.1.31, 1.4.1.18
   H+ + H2O + 2,3,4,5-Tetrahydropyridine-2-carboxylate <=> L 2 Aminoadipate 6 semialdehyde  (cytosol)

10. L-aminoadipate-semialdehyde dehydrogenase (NADH), EC 1.2.1.31
   H2O + Nicotinamide adenine dinucleotide + L 2 Aminoadipate 6 semialdehyde => 2 H+ + Nicotinamide adenine dinucleotide - reduced + L 2 Aminoadipate  (cytosol)
   Genes: WP_026396710.1

11. Glutarate-semialdehyde:NAD+ oxidoreductase, EC 1.2.1.20
   H2O + Nicotinamide adenine dinucleotide + 5-Oxopentanoate => 2 H+ + Nicotinamide adenine dinucleotide - reduced + Glutarate  (cytosol)
   Genes: WP_026397693.1 or WP_026398768.1 or WP_026398815.1

12. Glutaryl-CoA synthetase, EC 6.2.1.6
   ATP + Coenzyme A + Glutarate => ADP + Phosphate + Glutaryl-CoA  (cytosol)
   Genes: WP_026398946.1

13. Glutaryl-CoA dehydrogenase (citosol), EC 1.3.99.7
   Flavin adenine dinucleotide oxidized + H+ + Glutaryl-CoA => Crotonoyl-CoA + CO2 + Flavin adenine dinucleotide reduced  (cytosol)

14. Lysine racemase, EC 5.1.1.9
   L-Lysine <=> D-Lysine  (cytosol)

15. 2 Oxoadipatelipoamde 2 oxidoreductase decarboxylating and acceptor succinylating, EC 1.2.4.2
   H+ + 2 Oxoadipate + Lipoamide => CO2 + S-Glutaryldihydrolipoamide  (cytosol)
   Genes: WP_026397005.1

16. Glutaryl CoAdihydrolipoamide S succinyltransferase, EC 2.3.1.61
   Coenzyme A + S-Glutaryldihydrolipoamide => Dihydrolipoamide + Glutaryl-CoA  (cytosol)
   Genes: WP_026397006.1

Genes: WP_026396710.1, WP_026397374.1, WP_026398946.1, WP_026397006.1, WP_035376157.1, WP_026398022.1, WP_026397005.1, WP_026397693.1, WP_026398768.1, WP_026398815.1